UDP-alpha-D-glucuronate biosynthesis in Croceibacterium atlanticum

Class: Nucleotide-sugar biosynthesis. Proteins placed by automatic annotation (unreviewed entries).

Sub-pathway: UDP-alpha-D-glucuronate from UDP-alpha-D-glucose
Step 1 of 1: UDP-glucose 6-dehydrogenase (EC 1.1.1.22). Genes: tuaD_2 (WYH_01821, A0A0F7KUA9), tuaD_1 (WYH_01794, A0A0F7KVM4)
  UDP-alpha-D-glucose + 2 NAD(+) + H2O = UDP-alpha-D-glucuronate + 2 NADH + 3 H(+) [RHEA:23596]
